One subsystem of Path2Models BMID000000140358, a genome-scale metabolic model of Xanthomonas campestris pv. vesicatoria (strain 85-10): 27 reactions and 35 genes.
The model assigns no subsystems; reactions are grouped by the KEGG pathway of their KEGG reaction, so a group may be only a fragment of its pathway. Arrows are two-way because the pipeline did not curate directions.

1. succinyl-CoA:acetoacetate CoA-transferase, EC 2.8.3.5
   acetoacetate + succinyl-CoA(5-) <-> acetoacetyl-CoA(4-) + succinate(2-)  (intracellular)
   Genes: XCV3701 or XCV3702

2. Acetyl-CoA:acetyl-CoA C-acetyltransferase, EC 2.3.1.16, 2.3.1.9
   CoA + acetoacetyl-CoA(4-) <-> 2 acetyl-CoA(4-)  (intracellular)
   Genes: XCV0198 or XCV1401

3. (S)-3-hydroxy-3-methylglutaryl-CoA acetoacetate-lyase (acetyl-CoA-forming), EC 4.1.3.4
   acetoacetate + acetyl-CoA(4-) <-> (3S)-3-hydroxy-3-methylglutaryl-CoA(5-)  (intracellular)
   Genes: XCV1897 or MetaCyc_GJF8_1953_MONOMER

4. (S)-3-Hydroxy-3-methylglutaryl-CoA hydro-lyase (trans-3-methylglutaconyl-CoA-forming), EC 4.2.1.18
   H2O + 3-methylglutaconyl-CoA <-> (3S)-3-hydroxy-3-methylglutaryl-CoA(5-)  (intracellular)
   Genes: XCV1899

5. acetyl-CoA:propanoyl-CoA 2-C-acetyltransferase, EC 2.3.1.16, 2.3.1.9
   CoA + 2-methylacetoacetyl-CoA(4-) <-> acetyl-CoA(4-) + propionyl-CoA(4-)  (intracellular)
   Genes: XCV2063

6. (S)-Methylmalonate semialdehyde:NAD+ oxidoreductase (CoA-propanoylating), EC 1.2.1.27
   CoA + NAD(+) + (S)-methylmalonate semialdehyde <-> NADH(2-) + CO(2) + propionyl-CoA(4-)  (intracellular)
   Genes: XCV1363

7. R07603, EC 1.2.4.4
   2 H(+) + (S)-3-methyl-2-oxovalerate + Thiamine diphosphate <-> CO(2) + 2-Methyl-1-hydroxybutyl-TPP  (intracellular)
   Genes: XCV1576 or XCV2303 or XCV3777

8. R07604, EC 1.2.4.4
   H(+) + [Dihydrolipoyllysine-residue (2-methylpropanoyl)transferase] S-(2-methylbutanoyl)dihydrolipoyllysine + Thiamine diphosphate <-> 2-Methyl-1-hydroxybutyl-TPP + Enzyme N6-(lipoyl)lysine  (intracellular)
   Genes: XCV1576 or XCV2303 or XCV3777

9. enzyme N6-(dihydrolipoyl)lysine:NAD+ oxidoreductase, EC 1.8.1.4
   H(+) + NADH(2-) + Enzyme N6-(lipoyl)lysine <-> dihydrolipoylprotein + NAD(+)  (intracellular)
   Genes: XCV1576 or XCV2303 or XCV3777 or XCV1577 or XCV1578 or XCV0473 or XCV0475 or XCV0476 or XCV0611 or XCV3779

10. (S)-2-methylbutanoyl-CoA:enzyme N6-(dihydrolipoyl)lysine S-(2-methylbutanoyl)transferase, EC 2.3.1.168
   dihydrolipoylprotein + 2-methylbutanoyl-CoA <-> CoA + [Dihydrolipoyllysine-residue (2-methylpropanoyl)transferase] S-(2-methylbutanoyl)dihydrolipoyllysine  (intracellular)
   Genes: XCV1576 or XCV2303 or XCV3777

11. (3R)-beta-leucine:NAD+ oxidoreductase(deaminating), EC 1.4.1.9
   H2O + (3R)-beta-leucine zwitterion + NAD(+) <-> H(+) + NADH(2-) + NH4(+) + 3-oxo-4-methylpentanoate  (intracellular)
   Genes: XCV1403

12. L-leucine:NAD+ oxidoreductase (deaminating), EC 1.4.1.9
   H(+) + NADH(2-) + NH4(+) + 4-methyl-2-oxopentanoate <-> L-leucine zwitterion + H2O + NAD(+)  (intracellular)
   Genes: XCV1403 or XCV0958 or MetaCyc_GJF8_1443_MONOMER

13. L-Leucine:2-oxoglutarate aminotransferase, EC 2.6.1.42, 2.6.1.6, 2.6.1.67
   4-methyl-2-oxopentanoate + L-glutamate <-> L-leucine zwitterion + 2-oxoglutarate  (intracellular)
   Genes: XCV0958 or XCV1403 or MetaCyc_GJF8_973_MONOMER

14. L-Valine:2-oxoglutarate aminotransferase, EC 2.6.1.42, 2.6.1.6
   3-methyl-2-oxobutanoate + L-glutamate <-> L-valine zwitterion + 2-oxoglutarate  (intracellular)
   Genes: XCV0958 or XCV1403 or XCV3622 or MetaCyc_GJF8_973_MONOMER

15. L-Isoleucine:2-oxoglutarate aminotransferase, EC 2.6.1.42, 2.6.1.67
   2-oxoglutarate + L-isoleucine zwitterion <-> (S)-3-methyl-2-oxovalerate + L-glutamate  (intracellular)
   Genes: XCV0958 or XCV1403 or MetaCyc_GJF8_973_MONOMER

16. L-Isoleucine:oxygen oxidoreductase (deaminating), EC 1.4.3.2
   H2O + L-isoleucine zwitterion + dioxygen <-> NH4(+) + hydrogen peroxide + (S)-3-methyl-2-oxovalerate  (intracellular)
   Genes: XCV0958

17. L-Valine:NAD+ oxidoreductase(deaminating), EC 1.4.1.23, 1.4.1.9
   H(+) + NADH(2-) + NH4(+) + 3-methyl-2-oxobutanoate <-> L-valine zwitterion + H2O + NAD(+)  (intracellular)
   Genes: XCV1403 or XCV0958 or XCV3622

18. 3-Hydroxy-2-methylpropanoate:NAD+ oxidoreductase, EC 1.1.1.31, 1.1.1.35
   3-hydroxy-2-isobutyrate + NAD(+) <-> H(+) + NADH(2-) + (S)-methylmalonate semialdehyde  (intracellular)
   Genes: XCV1369 or XCV1367 or MetaCyc_GJF8_1407_MONOMER

19. (S)-Methylmalonate semialdehyde:NAD+ oxidoreductase, EC 1.2.1.3
   H2O + NAD(+) + (S)-methylmalonate semialdehyde <-> 2 H(+) + NADH(2-) + methylmalonate(2-)  (intracellular)
   Genes: XCV0105 or XCV0917 or XCV1838 or XCV4345

20. (2S,3S)-3-hydroxy-2-methylbutanoyl-CoA:NAD+ oxidoreductase, EC 1.1.1.178, 1.1.1.35
   H(+) + NADH(2-) + 2-methylacetoacetyl-CoA(4-) <-> (2S,3S)-3-hydroxy-2-methylbutanoyl-CoA(4-) + NAD(+)  (intracellular)
   Genes: XCV1369

21. (2S,3S)-3-Hydroxy-2-methylbutanoyl-CoA hydro-liase, EC 4.2.1.17
   H2O + 2-methylbut-2-enoyl-CoA <-> (2S,3S)-3-hydroxy-2-methylbutanoyl-CoA(4-)  (intracellular)
   Genes: XCV1369

22. L-Alanine:3-oxopropanoate aminotransferase, EC 2.6.1.18
   L-alanine zwitterion + (S)-methylmalonate semialdehyde <-> (S)-3-aminoisobutyric acid zwitterion + pyruvate  (intracellular)
   Genes: XCV2668

23. L-3-amino-isobutanoate:2-oxoglutarate aminotransferase, EC 2.6.1.22
   2-oxoglutarate + (S)-3-aminoisobutyric acid zwitterion <-> L-glutamate + (S)-methylmalonate semialdehyde  (intracellular)

24. 3-Methylcrotonoyl-CoA:carbon-dioxide ligase (ADP-forming), EC 6.4.1.4
   H(+) + ADP + phosphate + 3-methylglutaconyl-CoA <-> ATP + 3-methylbut-2-enoyl-CoA + bicarbonate  (intracellular)
   Genes: XCV0271 or XCV0272

25. 3-Hydroxyisopentyl-CoA hydro-lyase, EC 4.2.1.17
   H2O + 3-methylbut-2-enoyl-CoA <-> 3-hydroxyisovaleryl-CoA  (intracellular)
   Genes: XCV1369

26. 3-methylbutanoyl-CoA:(acceptor) 2,3-oxidoreductase, EC 1.3.8.4, 1.3.8.7, 1.3.99.10, 1.3.99.3
   H(+) + isovaleryl-CoA + FAD <-> H(+) + FADH2 + 3-methylbut-2-enoyl-CoA  (intracellular)
   Genes: XCV0273

27. (S)-3-Hydroxyisobutyryl-CoA hydro-lyase, EC 4.2.1.17
   H2O + methacrylyl-CoA <-> (S)-3-hydroxyisobutyryl-CoA  (intracellular)
   Genes: XCV1369

Subsystem: Valine, leucine and isoleucine degradation